Aeromonas_bestiarum_S6_bc6_testmultiplegenomes (TheMEMOLab/SalmonMicrobialGenomeAtlas_SMGA): Urea cycle
Organism: Aeromonas bestiarum
7 reactions and 18 genes.

1. N-acetylglutamate synthase (ACGS), EC 2.3.1.1
   Acetyl-CoA + L-glutamate → N-acetyl-L-glutamate(2-) + CoA + H+  (cytosol)
   Genes: Aeromonas_bestiarum_S6_bc6__testmultiplegenomes.RAST.CDS.1606 or (Aeromonas_bestiarum_S6_bc6__testmultiplegenomes.RAST.CDS.4394 or Aeromonas_bestiarum_S6_bc6__testmultiplegenomes.RAST.CDS.209 or Aeromonas_bestiarum_S6_bc6__testmultiplegenomes.RAST.CDS.153 or Aeromonas_bestiarum_S6_bc6__testmultiplegenomes.RAST.CDS.2003 or Aeromonas_bestiarum_S6_bc6__testmultiplegenomes.RAST.CDS.1602 or Aeromonas_bestiarum_S6_bc6__testmultiplegenomes.RAST.CDS.3997 or Aeromonas_bestiarum_S6_bc6__testmultiplegenomes.RAST.CDS.1575 or Aeromonas_bestiarum_S6_bc6__testmultiplegenomes.RAST.CDS.366 or Aeromonas_bestiarum_S6_bc6__testmultiplegenomes.RAST.CDS.4021) or Aeromonas_bestiarum_S6_bc6__testmultiplegenomes.RAST.CDS.1172

2. Acetylornithine deacetylase, reversible (ACODAr)
   N(2)-acetyl-L-ornithine + H2O ⇌ Acetate + Ornithine  (cytosol)
   Genes: Aeromonas_bestiarum_S6_bc6__testmultiplegenomes.RAST.CDS.3049

3. ornithine carbamoyltransferase (OCBT), EC 2.1.3.3
   Carbamoyl phosphate + Ornithine ⇌ L-citrulline + H+ + phosphate  (cytosol)
   Genes: Aeromonas_bestiarum_S6_bc6__testmultiplegenomes.RAST.CDS.3046 or Aeromonas_bestiarum_S6_bc6__testmultiplegenomes.RAST.CDS.3411

4. Ornithine Decarboxylase (ORNDC), EC 4.1.1.17
   H+ + Ornithine → CO2 + Putrescine  (cytosol)
   Genes: Aeromonas_bestiarum_S6_bc6__testmultiplegenomes.RAST.CDS.229

5. Spermidine Synthase (SPMS), EC 2.5.1.16
   S-Adenosylmethioninamine + Putrescine → 5-Methylthioadenosine + H+ + Spermidine  (cytosol)
   Genes: Aeromonas_bestiarum_S6_bc6__testmultiplegenomes.RAST.CDS.714 or Aeromonas_bestiarum_S6_bc6__testmultiplegenomes.RAST.CDS.3847

6. N-acetyl-g-glutamyl-phosphate reductase (AGPR), EC 1.2.1.38
   2-acetamido-5-oxopentanoate + NADP+ + phosphate ⇌ N-acetyl-L-gamma-glutamyl phosphate(3-) + H+ + NADPH  (cytosol)
   Genes: Aeromonas_bestiarum_S6_bc6__testmultiplegenomes.RAST.CDS.3048

7. L-Glutamate 5-Semialdehyde Dehydratase (Spontaneous) (G5SADs)
   L-Glutamate 5-semialdehyde → 1-Pyrroline-5-carboxylate + H2O + H+  (cytosol)